Clusters of the STRING functional association network
Organism: Streptomyces globisporus C-1027

Mixed, incl. Concanavalin A-like lectin/glucanase domain superfamily, and Hint domain N-terminal: WQO_RS00080, WQO_RS00085, WQO_RS00965, WQO_RS00970, WQO_RS06975, WQO_RS09610, WQO_RS15635, WQO_RS17785, WQO_RS20165, WQO_RS21355, WQO_RS23510, WQO_RS23515, WQO_RS28525, WQO_RS28660, WQO_RS29445
Mixed, incl. Hint domain N-terminal, and LamG-like jellyroll fold: WQO_RS00080, WQO_RS00085, WQO_RS21355, WQO_RS23510, WQO_RS23515
Mixed, incl. CBM2/CBM3, carbohydrate-binding domain superfamily, and Bacterial photosynthetic reaction centre, H-chain, C-terminal: WQO_RS06975, WQO_RS15635, WQO_RS17785, WQO_RS28525, WQO_RS28660
Type 2A encapsulin shell protein SrpI-like, and Terpene cyclase-like 2: WQO_RS00485, WQO_RS05070, WQO_RS06480, WQO_RS10540, WQO_RS24140
Mostly uncharacterized, incl. dephospho-CoA kinase activity, and Hedgehog signalling/DD-peptidase zinc-binding domain superfamily: WQO_RS00850, WQO_01065, WQO_RS01070, WQO_RS10255, WQO_RS10260, WQO_RS11365, WQO_12150, WQO_RS23265, WQO_RS23270, WQO_RS25035, WQO_RS28430, WQO_RS28435, WQO_RS33185
Mixed, incl. dephospho-CoA kinase activity, and Hedgehog signalling/DD-peptidase zinc-binding domain superfamily: WQO_RS10255, WQO_RS10260, WQO_12150, WQO_RS23265, WQO_RS23270, WQO_RS28430, WQO_RS28435
Mixed, incl. Taurine dioxygenase TauD-like superfamily, and AAA domain: WQO_RS00850, WQO_01065, WQO_RS01070, WQO_RS11365, WQO_RS25035, WQO_RS33185
Mixed, incl. Domin of unknown function DUF5937, and Tetracyclin repressor-like, C-terminal domain superfamily: WQO_RS15060, WQO_RS15065, WQO_RS16570, WQO_RS16575, WQO_RS16580, WQO_RS16585
Mostly uncharacterized, incl. Endonuclease/exonuclease/phosphatase, and Leucine-rich repeat domain superfamily: WQO_RS00920, WQO_RS00925, WQO_RS00935, WQO_RS00940, WQO_RS00945, WQO_RS00950, WQO_RS00960, WQO_RS01260, WQO_RS01265, WQO_RS01270, WQO_RS01275, WQO_RS01695, WQO_RS01700, WQO_RS01705, WQO_RS04290, WQO_RS04295, WQO_RS04300, WQO_RS35950, WQO_RS09035, WQO_RS09075, WQO_RS09240, WQO_RS11905, WQO_RS11910, WQO_RS11915, WQO_RS11920, WQO_RS11925, WQO_RS11930, WQO_RS12205, WQO_RS12455, WQO_RS23655, WQO_RS23660, WQO_RS24245, WQO_RS24250, ndgR, WQO_RS25865, WQO_RS25870, WQO_RS36575, WQO_RS25885, WQO_RS26935, WQO_RS26940, WQO_RS26945, WQO_RS26950, WQO_RS26955, rnhB, WQO_RS26965, WQO_RS30810, WQO_RS30815, WQO_RS30820, WQO_RS30825, WQO_RS30830, WQO_RS30835, WQO_RS30840, WQO_RS30845, WQO_RS32405, WQO_RS32480, WQO_RS32485, WQO_RS33210
Mostly uncharacterized, incl. Endonuclease/exonuclease/phosphatase, and Leucine-rich repeat domain superfamily: WQO_RS00920, WQO_RS00925, WQO_RS00935, WQO_RS00940, WQO_RS00945, WQO_RS00950, WQO_RS00960, WQO_RS01260, WQO_RS01265, WQO_RS01270, WQO_RS01275, WQO_RS01695, WQO_RS01700, WQO_RS01705, WQO_RS04290, WQO_RS04295, WQO_RS04300, WQO_RS35950, WQO_RS09035, WQO_RS09075, WQO_RS09240, WQO_RS11905, WQO_RS11910, WQO_RS11915, WQO_RS11920, WQO_RS11925, WQO_RS11930, WQO_RS12205, WQO_RS12455, WQO_RS26935, WQO_RS26940, WQO_RS26945, WQO_RS26950, WQO_RS26955, rnhB, WQO_RS26965, WQO_RS30810, WQO_RS30815, WQO_RS30820, WQO_RS30825, WQO_RS30830, WQO_RS30835, WQO_RS30840, WQO_RS30845, WQO_RS32405, WQO_RS32480, WQO_RS32485, WQO_RS33210
Mostly uncharacterized, incl. Endonuclease/exonuclease/phosphatase, and Leucine-rich repeat domain superfamily: WQO_RS01260, WQO_RS01265, WQO_RS01270, WQO_RS01275, WQO_RS01695, WQO_RS01700, WQO_RS01705, WQO_RS04290, WQO_RS04295, WQO_RS04300, WQO_RS35950, WQO_RS09035, WQO_RS09075, WQO_RS09240, WQO_RS11905, WQO_RS11910, WQO_RS11915, WQO_RS11920, WQO_RS11925, WQO_RS11930, WQO_RS12205, WQO_RS12455, WQO_RS26935, WQO_RS26940, WQO_RS26945, WQO_RS26950, WQO_RS26955, rnhB, WQO_RS26965, WQO_RS30810, WQO_RS30815, WQO_RS30820, WQO_RS30825, WQO_RS30830, WQO_RS30835, WQO_RS30840, WQO_RS30845, WQO_RS32405, WQO_RS32480, WQO_RS32485, WQO_RS33210
Mostly uncharacterized, incl. Endonuclease/exonuclease/phosphatase, and Leucine-rich repeat domain superfamily: WQO_RS01260, WQO_RS01265, WQO_RS01270, WQO_RS01275, WQO_RS01695, WQO_RS01700, WQO_RS01705, WQO_RS04290, WQO_RS04295, WQO_RS04300, WQO_RS35950, WQO_RS09035, WQO_RS09075, WQO_RS09240, WQO_RS11905, WQO_RS11910, WQO_RS11915, WQO_RS11920, WQO_RS11925, WQO_RS11930, WQO_RS12205, WQO_RS12455, WQO_RS30810, WQO_RS30815, WQO_RS30820, WQO_RS30825, WQO_RS30830, WQO_RS30835, WQO_RS30840, WQO_RS30845, WQO_RS32405, WQO_RS32480, WQO_RS32485, WQO_RS33210
Mixed, incl. Leucine-rich repeat domain superfamily, and TPR repeat: WQO_RS01695, WQO_RS01700, WQO_RS01705, WQO_RS04290, WQO_RS04295, WQO_RS04300, WQO_RS12455, WQO_RS30810, WQO_RS30815, WQO_RS30820, WQO_RS30825, WQO_RS30830, WQO_RS30835, WQO_RS30840, WQO_RS30845, WQO_RS32480, WQO_RS32485
Mixed, incl. TPR repeat, and Cobalt ion transport: WQO_RS01695, WQO_RS01700, WQO_RS01705, WQO_RS04290, WQO_RS04295, WQO_RS04300, WQO_RS12455
Mixed, incl. Coproporphyrinogen oxidase activity, and Leucine-rich repeat domain superfamily: WQO_RS30810, WQO_RS30815, WQO_RS30820, WQO_RS30825, WQO_RS30830
Mixed, incl. Endonuclease/exonuclease/phosphatase, and Sugar-phosphatase activity: WQO_RS35950, WQO_RS09035, WQO_RS09075, WQO_RS09240, WQO_RS11905, WQO_RS11910, WQO_RS11915, WQO_RS11920, WQO_RS11925, WQO_RS11930, WQO_RS12205, WQO_RS32405, WQO_RS33210
Mixed, incl. Endonuclease/exonuclease/phosphatase, and Porin activity: WQO_RS35950, WQO_RS09035, WQO_RS09075, WQO_RS09240, WQO_RS12205, WQO_RS32405, WQO_RS33210
Mixed, incl. Sugar-phosphatase activity, and AAA domain: WQO_RS11905, WQO_RS11910, WQO_RS11915, WQO_RS11920, WQO_RS11925
Mixed, incl. Phosphoglycerate mutase activity, and DNA replication, removal of RNA primer: WQO_RS26940, WQO_RS26945, WQO_RS26950, WQO_RS26955, rnhB, WQO_RS26965
Mixed, incl. VanZ-like, and Protein PafC: WQO_RS00935, WQO_RS00940, WQO_RS00945, WQO_RS00950, WQO_RS00960
Mixed, incl. DNA condensation, and Helix_turn_helix isocitrate lyase regulation: ndgR, WQO_RS25865, WQO_RS25870, WQO_RS36575, WQO_RS25885
Mostly uncharacterized, incl. ATPase, dynein-related, AAA domain, and Von Willebrand factor A-like domain superfamily: WQO_RS01100, WQO_RS01105, WQO_RS01875, WQO_RS04615, WQO_RS04620, WQO_RS04625, WQO_RS06710, WQO_RS08840, WQO_RS08845, WQO_RS11420, WQO_RS14400, WQO_RS16020, WQO_RS35170, WQO_RS18710, WQO_RS20000, WQO_RS22520, WQO_RS22555, WQO_RS23210, WQO_RS27970, WQO_RS30130, WQO_RS30135, WQO_RS30140, WQO_RS31655, WQO_RS32635, WQO_RS32640, WQO_RS32645, WQO_RS33155, WQO_RS33160, WQO_RS33165, WQO_RS33170, WQO_RS33175
Mostly uncharacterized, incl. ATPase, dynein-related, AAA domain, and Von Willebrand factor A-like domain superfamily: WQO_RS01100, WQO_RS01105, WQO_RS01875, WQO_RS04615, WQO_RS04620, WQO_RS04625, WQO_RS06710, WQO_RS11420, WQO_RS16020, WQO_RS35170, WQO_RS18710, WQO_RS22520, WQO_RS22555, WQO_RS27970, WQO_RS30130, WQO_RS30135, WQO_RS30140, WQO_RS31655, WQO_RS32635, WQO_RS32640, WQO_RS32645, WQO_RS33155, WQO_RS33160, WQO_RS33165, WQO_RS33170, WQO_RS33175
Mixed, incl. ATPase, dynein-related, AAA domain, and Von Willebrand factor A-like domain superfamily: WQO_RS01875, WQO_RS04615, WQO_RS06710, WQO_RS16020, WQO_RS35170, WQO_RS18710, WQO_RS22520, WQO_RS22555, WQO_RS27970, WQO_RS30130, WQO_RS30135, WQO_RS30140, WQO_RS31655, WQO_RS33155, WQO_RS33160, WQO_RS33165, WQO_RS33170, WQO_RS33175
Mixed, incl. ATPase, dynein-related, AAA domain, and Von Willebrand factor A-like domain superfamily: WQO_RS01875, WQO_RS04615, WQO_RS18710, WQO_RS22520, WQO_RS30130, WQO_RS30135, WQO_RS30140, WQO_RS33155, WQO_RS33160, WQO_RS33165, WQO_RS33170, WQO_RS33175
Mixed, incl. AAA domain (dynein-related subfamily), and Uncharacterised protein family CoxE-like: WQO_RS33155, WQO_RS33160, WQO_RS33165, WQO_RS33170, WQO_RS33175
Mixed, incl. Aminotransferase class IV, and SnoaL-like domain: WQO_RS06710, WQO_RS16020, WQO_RS35170, WQO_RS22555, WQO_RS27970, WQO_RS31655
Mixed, incl. Protein PafC, and YjgF/YER057c/UK114 family: WQO_RS04620, WQO_RS04625, WQO_RS11420, WQO_RS32635, WQO_RS32640, WQO_RS32645
DNA-binding HTH domain, TetR-type, conserved site, and AhpD-like: WQO_RS08840, WQO_RS08845, WQO_RS14400, WQO_RS20000, WQO_RS23210
Mixed, incl. Tetracyclin repressor-like, C-terminal domain (WHG), and Glutaredoxin: WQO_RS03110, WQO_RS03150, WQO_RS04325, WQO_RS04330, WQO_RS13405, WQO_RS13410, WQO_RS19605, WQO_RS19610, WQO_RS24210, WQO_RS24215, WQO_RS29890, WQO_RS29895, WQO_RS30555, WQO_RS30560, WQO_RS30565, nfi, WQO_RS30575
Mixed, incl. Glutaredoxin, and Single-stranded RNA binding: WQO_RS30555, WQO_RS30560, WQO_RS30565, nfi, WQO_RS30575
Tetracyclin repressor-like, C-terminal domain (WHG), and Anthrone oxygenase: WQO_RS03150, WQO_RS13405, WQO_RS13410, WQO_RS19605, WQO_RS19610
Mixed, incl. Regulation of cell shape, and Reproductive process: WQO_RS04075, WQO_RS04080, sepF, WQO_RS07205, WQO_RS08170, WQO_RS08175, sepF-2, WQO_RS08185, pgeF, ftsZ, ftsQ, murG, ftsW, murD, mraY, murF, murE, WQO_RS08235, ftsL, rsmH, WQO_RS08255, WQO_RS08260, WQO_RS08265, mreB, WQO_RS10770, WQO_RS10775, WQO_RS10780, WQO_RS10785, rodA, mrdA, mreD, mreC, WQO_RS10810, WQO_RS10820, murA, murB, murE-2, ddl, WQO_RS26675, WQO_RS26680, WQO_RS27720, murC, murG-2, WQO_RS37210
Mixed, incl. TIR domain, and Queuosine metabolic process: WQO_RS00570, WQO_RS00575, WQO_RS02100, WQO_RS04345, WQO_RS04350, WQO_RS04355, WQO_RS06455, fxsT, fsxC, fxsBH, WQO_RS19680, WQO_RS31815, WQO_RS33135
TIR domain, and Glucosidase activity: WQO_RS06455, fxsT, fsxC, fxsBH, WQO_RS19680
Mixed, incl. Cell shape, and Reproductive process: WQO_RS04075, WQO_RS04080, sepF, WQO_RS08170, WQO_RS08175, sepF-2, WQO_RS08185, pgeF, ftsZ, ftsQ, murG, ftsW, murD, mraY, murF, murE, WQO_RS08235, ftsL, rsmH, WQO_RS08255, WQO_RS08260, WQO_RS08265, murA, murB, murE-2, ddl, WQO_RS27720, murC, murG-2, WQO_RS37210
Mixed, incl. Queuosine metabolic process, and Type I phosphodiesterase/nucleotide pyrophosphatase/phosphate transferase: WQO_RS00570, WQO_RS00575, WQO_RS02100, WQO_RS31815, WQO_RS33135
Mostly uncharacterized, incl. Viral process, and tRNA 3-end processing: WQO_RS35925, WQO_RS00525, WQO_RS00530, WQO_RS03605, WQO_03610, WQO_RS34740, WQO_RS12350, WQO_RS12355, WQO_12365, WQO_RS13065, WQO_RS15640, WQO_RS15655, WQO_RS15660, WQO_RS19475, WQO_RS19480, WQO_RS25610, WQO_RS29620
Mostly uncharacterized, incl. Viral process, and tRNA 3-end processing: WQO_RS35925, WQO_RS00525, WQO_RS00530, WQO_RS12350, WQO_RS12355, WQO_12365, WQO_RS15640, WQO_RS15655, WQO_RS15660, WQO_RS25610, WQO_RS29620
Mixed, incl. Viral process, and Pectate lyase superfamily protein: WQO_RS15640, WQO_RS15655, WQO_RS15660, WQO_RS25610, WQO_RS29620
